Glycine cleavage in Methylovorus glucosotrophus SIP3-4

Genome GCF_000023745.1 (Betaproteobacteria); 3 of 5 orthologous groups present.

- GcvT, Glycine cleavage system protein T (aminomethyltransferase) (COG0404; EC 2.1.2.10): MSIP34_RS12195 (WP_015830933.1, 219 aa), MSIP34_RS12200 (WP_015830934.1, 966 aa), MSIP34_RS12420 (WP_015830970.1, 371 aa)
  N(6)-[(R)-S(8)-aminomethyldihydrolipoyl]-L-lysyl-[protein] + (6S)-5,6,7,8-tetrahydrofolate = N(6)-[(R)-dihydrolipoyl]-L-lysyl-[protein] + (6R)-5,10-methylene-5,6,7,8-tetrahydrofolate + NH4(+)
- GcvH, Glycine cleavage system protein H (lipoate-binding) (COG0509): MSIP34_RS01265 (WP_013441069.1, 127 aa)
- Lpd, Dihydrolipoyl dehydrogenase (COG1249; EC 1.8.1.4): MSIP34_RS03355 (WP_015829517.1, 592 aa)
  N(6)-[(R)-dihydrolipoyl]-L-lysyl-[protein] + NAD(+) = N(6)-[(R)-lipoyl]-L-lysyl-[protein] + NADH + H(+)
Not found in this genome: GcvP1 (COG0403), GcvP2 (COG1003)
